Phospholipid Biosynthesis (SMP0087228, PW088247)

Organism: Bos taurus
Category: Metabolite Pathway / Metabolic
Propagated by homology from PW000048

Summary:
This pathway describes the synthesis of the common phospholipids, including phosphatidylcholine, phosphatidylethanolamine, phosphatidylserine, phosphatidylinositol and cardiolipins. Phospholipid synthesis is mediated by two possible mechanisms: (1) A CDP-activated polar head group for attaches to the phosphate of phosphatidic acid or (2) A CDP-activated 1,2-diacylglycerol and an inactivated polar head group. The ER membrane is the primary site of phospholipid synthesis using precursors imported into the ER from the cytosol. To initiate the process, phosphatidic acid is generated by the linkage of two fatty acids associated with coenzyme A (CoA) carriers to glycerol-3-phosphate. This new molecule is inserted into the membrane where a phosphatase converts it into diacylglycerol or alternatively it is formed into phosphatidylinositol before the conversion. If the conversion into diacylglycerol occurs, the molecule has three possible fates depending on the type of polar head group attached: phosphatidylcholine, phosphatidylethanolamine, or phosphatidylserine. At their inception, a phospholipid is composed of a saturated fatty acid and unsaturated fatty acid on the C1 and C2 carbon of the glycerol backbone respectively. With the continuous remodelling of the phospholipid bilayer, this fatty acid distribution at these carbons changes. For example, acyl group remodelling changes the presence of acyl groups on the glycerol backbone (which were initially placed there by acyl transferases) and moves it further into the membrane as a consequence of the action of phospholipase A1 (PLA1) and phospholipase A2 (PLA2). Another modifying group that is usually added are alcohol-containing groups such as serine, ethanol amine, and choline which contain positively-charged nitrogen.

Reactions and transport:
1. Glycerol 3-phosphate + Quinone => Hydroquinone + Dihydroxyacetone phosphate; enzyme: Glycerol-3-phosphate dehydrogenase, mitochondrial (GPD2); EC 1.1.5.3; in Mitochondrial Intermembrane Space
2. NADH + Dihydroxyacetone phosphate => Glycerol 3-phosphate + NAD; enzyme: Glycerol-3-phosphate dehydrogenase [NAD(+)], cytoplasmic (GPD1); EC 1.1.1.8; in Cytoplasm
3. Palmityl-CoA + Glycerol 3-phosphate => Coenzyme A + LPA(16:0/0:0); enzyme: Glycerol-3-phosphate acyltransferase 1, mitochondrial (GPAM); EC 2.3.1.15; in Mitochondrion
4. Palmityl-CoA + LPA(16:0/0:0) => PA(16:0/16:0) + Coenzyme A; enzyme: 1-acyl-sn-glycerol-3-phosphate acyltransferase alpha (AGPAT1); EC 2.3.1.51; in Cell Membrane
5. PA(16:0/16:0) => PE(16:0/16:0); enzyme: Phospholipase D2 (PLD2); EC 3.1.4.4; in Cell Membrane
6. PE(16:0/16:0) => PS(16:0/16:0); enzyme: Phosphatidylserine synthase 1 (PTDSS1); EC 2.7.8.29; in Endoplasmic Reticulum Membrane
7. PS(16:0/16:0) => PE(16:0/16:0); enzyme: Phosphatidylserine decarboxylase proenzyme, mitochondrial (PISD); EC 4.1.1.65; in Endoplasmic Reticulum Membrane
8. PE(16:0/16:0) => LysoPE(16:0/0:0); enzyme: Phospholipase A2, membrane associated (PLA2G2A); EC 3.1.1.4; in Cytosol
9. LysoPE(16:0/0:0) => Glycerylphosphorylethanolamine; enzyme: Group XV phospholipase A2 (PLA2G15); EC 2.3.1.-; in Cytosol
10. Glycerylphosphorylethanolamine => Glycerol 3-phosphate + Ethanolamine; enzyme: Glycerophosphodiester phosphodiesterase 1 (GDE1); EC 3.1.4.44; in Cytoplasm
11. LysoPE(16:0/0:0) => Glycerylphosphorylethanolamine; enzyme: Acyl-protein thioesterase 1 (LYPLA1); EC 3.1.2.-; in Cytoplasm
12. PE(16:0/16:0) => LysoPE(16:0/0:0); enzyme: Cytosolic phospholipase A2 (PLA2G4A); EC 3.1.1.4; in Cytosol
13. PE(16:0/16:0) => PC(16:0/16:0); enzyme: Phosphatidylethanolamine N-methyltransferase (PEMT); in Smooth Endoplasmic Reticulum
14. PC(16:0/16:0) => PS(16:0/16:0); enzyme: Phosphatidylserine synthase 1 (PTDSS1); EC 2.7.8.29; in Endoplasmic Reticulum
15. PC(16:0/16:0) => LysoPC(16:0); enzyme: Cytosolic phospholipase A2 (PLA2G4A); EC 3.1.1.4; in Cell Membrane
16. LysoPC(16:0) => CDP-Choline; enzyme: Group XV phospholipase A2 (PLA2G15); EC 2.3.1.-; in Cell Membrane
17. CDP-Choline => DG(16:0/16:0/0:0) + PC(16:0/16:0); enzyme: Cholinephosphotransferase 1 (CHPT1); EC 2.7.8.2; in Golgi apparatus
18. DG(16:0/16:0/0:0) => PA(16:0/16:0); enzyme: Diacylglycerol kinase alpha (DGKA); EC 2.7.1.107; in Cell Membrane
19. PA(16:0/16:0) + Water => Phosphate + DG(16:0/16:0/0:0); enzyme: Phospholipid phosphatase 2 (PLPP2); EC 3.1.3.4; in Cell Membrane
20. PA(16:0/16:0) => CDP-DG(16:0/16:0); enzyme: Phosphatidate cytidylyltransferase 2 (CDS2); EC 2.7.7.41; in Endoplasmic Reticulum Membrane
21. CDP-DG(16:0/16:0) => PGP(16:0/16:0); enzyme: CDP-diacylglycerol--glycerol-3-phosphate 3-phosphatidyltransferase, mitochondrial (PGS1); EC 2.7.8.5; in Mitochondrial Matrix
22. PGP(16:0/16:0) => PG(16:0/16:0); enzyme: Protein tyrosine phosphatase, mitochondrial 1 (PTPMT1); in Mitochondrion
23. PG(16:0/16:0) => CL(16:0/16:0/16:0/16:0) + CDP-DG(16:0/16:0); enzyme: CRLS1 protein (CRLS1); EC 2.7.8.-; in Mitochondrion
24. CDP-DG(16:0/16:0) => PI(16:0/16:0); enzyme: CDP-diacylglycerol--inositol 3-phosphatidyltransferase (CDIPT); EC 2.7.8.11; in Endoplasmic Reticulum Membrane
25. PC(16:0/16:0) => LysoPC(16:0); enzyme: Phospholipase A2, membrane associated (PLA2G2A); EC 3.1.1.4; in Cell Membrane
26. LysoPC(16:0) => CDP-Choline; enzyme: Acyl-protein thioesterase 1 (LYPLA1); EC 3.1.2.-; in Cell Membrane
27. CDP-Choline => Choline + Glycerol 3-phosphate; enzyme: Glycerophosphodiester phosphodiesterase 1 (GDE1); EC 3.1.4.44; in Cytosol
28. Choline => Phosphorylcholine; enzyme: Choline kinase alpha (CHKA); in Cytosol
29. Phosphorylcholine => CDP-Choline; enzyme: Ethanolamine-phosphate cytidylyltransferase (PCYT2); EC 2.7.7.15; in Cytosol
30. Phosphorylcholine => Choline; enzyme: Pyridoxal phosphate phosphatase PHOSPHO2 (PHOSPHO2); EC 3.1.3.75; in Cytosol
31. Choline => Acetylcholine; enzyme: Peroxisomal carnitine O-octanoyltransferase (CROT); EC 2.3.1.6; in Cytosol
32. Acetylcholine => Choline; enzyme: Acetylcholinesterase (ACHE); EC 3.1.1.7; in Cell Membrane
33. LPA(16:0/0:0) [Mitochondrial Intermembrane Space] => PA(16:0/16:0) [Endoplasmic Reticulum Membrane]; enzyme: 1-acyl-sn-glycerol-3-phosphate acyltransferase alpha (AGPAT1) in Endoplasmic Reticulum Membrane; EC 2.3.1.51

Linked pathways:
Glycerolipid Metabolism (SMP0000039) via Glycerol 3-phosphate; Inositol Metabolism (SMP0000011) via PI(16:0/16:0)

Proteins:
Phospholipase D2 (PLD2, Q08DV7); Phosphatidylserine synthase 1 (PTDSS1, F1MKI4); Cytosolic phospholipase A2 (PLA2G4A, Q1XD55); Peroxisomal carnitine O-octanoyltransferase (CROT, O19094); Glycerophosphodiester phosphodiesterase 1 (GDE1, Q3T0T0); Acyl-protein thioesterase 1 (LYPLA1, Q3MHR0); Group XV phospholipase A2 (PLA2G15, Q58CV9); Phospholipase A2, membrane associated (PLA2G2A, Q3T193); Pyridoxal phosphate phosphatase PHOSPHO2 (PHOSPHO2, Q2KI06); Diacylglycerol kinase alpha (DGKA, A0JN54); Phospholipid phosphatase 2 (PLPP2, Q2HJ61); 1-acyl-sn-glycerol-3-phosphate acyltransferase alpha (AGPAT1, Q95MP8); CDP-diacylglycerol--inositol 3-phosphatidyltransferase (CDIPT, Q3T103); Acetylcholinesterase (ACHE, Q08D79); Glycerol-3-phosphate dehydrogenase, mitochondrial (GPD2, A6QLU1); Glycerol-3-phosphate dehydrogenase [NAD(+)], cytoplasmic (GPD1, Q5EA88); Phosphatidate cytidylyltransferase 2 (CDS2, A0JNC1); Glycerol-3-phosphate acyltransferase 1, mitochondrial (GPAM, Q5GJ77); Cholinephosphotransferase 1 (CHPT1, Q1LZE6); Phosphatidylethanolamine N-methyltransferase (PEMT, Q7YRH6); Phosphatidylserine decarboxylase proenzyme, mitochondrial (PISD, Q58DH2); Ethanolamine-phosphate cytidylyltransferase (PCYT2, Q5EA75); CDP-diacylglycerol--glycerol-3-phosphate 3-phosphatidyltransferase, mitochondrial (PGS1, Q2KJ28); CRLS1 protein (CRLS1, A5PJS7); Protein tyrosine phosphatase, mitochondrial 1 (PTPMT1, Q2NKZ7); Choline kinase alpha (CHKA, F1MI39)

Metabolites:
Acetylcholine; CDP-Choline; CDP-DG(16:0/16:0); CL(16:0/16:0/16:0/16:0); Choline; Coenzyme A; DG(16:0/16:0/0:0); Dihydroxyacetone phosphate; Ethanolamine; Glycerol 3-phosphate; Glycerylphosphorylethanolamine; Hydroquinone; LPA(16:0/0:0); LysoPC(16:0); LysoPE(16:0/0:0); NAD; NADH; PA(16:0/16:0); PC(16:0/16:0); PE(16:0/16:0); PG(16:0/16:0); PGP(16:0/16:0); PI(16:0/16:0); PS(16:0/16:0); Palmityl-CoA; Phosphate; Phosphorylcholine; Quinone; Water

References:
PMID 11860120, PMID 19393038, PMID 9693127, PMID 2365060, PMID 9288928, PMID 11790796, PMID 16305752